Chloroalkane and chloroalkene degradation in Malassezia globosa (strain ATCC MYA-4612 / CBS 7966)
Subsystem of Path2Models BMID000000141859, a genome-scale metabolic model of Malassezia globosa (strain ATCC MYA-4612 / CBS 7966). It holds 5 reactions and 2 genes.
The model assigns no subsystems; reactions are grouped by the KEGG pathway of their KEGG reaction, so a group may be only a fragment of its pathway. Arrows are two-way because the pipeline did not curate directions.

reaction | equation | compartment | EC | gene rule | PMID
trans-3-Chloro-2-propene-1-ol:NAD+ oxidoreductase | H(+) + NADH(2-) + trans-3-Chloroallyl aldehyde <=> 3-chloroprop-2-en-1-ol + NAD(+) | intracellular | 1.1.1.1 | MGL_0044 | -
cis-3-chloro-2-propene-1-ol:NAD+ oxidoreductase | H(+) + NADH(2-) + cis-3-Chloroallyl aldehyde <=> cis-3-chloroprop-2-en-1-ol + NAD(+) | intracellular | 1.1.1.1 | MGL_0044 | -
Chloroacetaldehyde:NAD+ oxidoreductase | 2 H(+) + NADH(2-) + chloroacetate <=> chloroacetaldehyde + H2O + NAD(+) | intracellular | 1.2.1.-, 1.2.1.3 | MGL_1733 | -
R05237 | H2O + trans-3-Chloroallyl aldehyde <=> 2 H(+) + 3-chloroacrylate | intracellular | 1.2.1.3 | MGL_1733 | -
R05238 | H2O + cis-3-Chloroallyl aldehyde <=> 2 H(+) + cis-3-Chloroacrylic acid | intracellular | 1.2.1.3 | MGL_1733 | -

Genes: MGL_0044, MGL_1733